Organism: Populus trichocarpa
Source: MapMan bin assignment (PLAZA 5.0)

Genes assigned to this bin (2):
- LOC7457892 (50S ribosomal protein L10, chloroplastic)
- LOC7458630 (50S ribosomal protein L10, chloroplastic)

MapMan bin: Protein biosynthesis > organelle machinery > plastidial ribosome > large ribosomal subunit proteome > component psRPL10 or mtRPL10
Identifier: 17.7.2.1.8
Parent bin: Protein biosynthesis > organelle machinery > plastidial ribosome > large ribosomal subunit proteome
